Organism: Solanum lycopersicum
Source: MapMan bin assignment (PLAZA 5.0)

Genes assigned to this bin (2):
- LOC101255140 (F-actin-capping protein subunit alpha)
- LOC101246178 (F-actin-capping protein subunit alpha)

MapMan bin: Cytoskeleton organisation > microfilament network > actin polymerisation > actin capping protein heterodimer > component alpha
Identifier: 20.2.2.7.1
Parent bin: Cytoskeleton organisation > microfilament network > actin polymerisation > actin capping protein heterodimer
